Organism: Stomoxys calcitrans. Proteins placed by automatic annotation (unreviewed entries).

Sub-pathway: phosphatidylethanolamine from CDP-diacylglycerol
Step 2 of 2: phosphatidylserine decarboxylase (EC 4.1.1.65). Genes: 106089305 (A0A1I8PGN0)
  a 1,2-diacyl-sn-glycero-3-phospho-L-serine + H(+) = a 1,2-diacyl-sn-glycero-3-phosphoethanolamine + CO2 [RHEA:20828]

Not placed at a step:
Other members. Genes: 106085951 (A0A1I8P7U8)

Pathway: phosphatidylethanolamine biosynthesis (phospholipid metabolism) in Stomoxys calcitrans.
